Adenosylcobalamin biosynthesis in Pontimicrobium aquaticum

Class: Cofactor biosynthesis. Proteins placed by automatic annotation (unreviewed entries).

Sub-pathway: adenosylcobalamin from cob(II)yrinate a,c-diamide
Step 2 of 7: corrinoid adenosyltransferase (EC 2.5.1.17). Genes: E5167_13680 (A0A4U0EMS5)
  2 cob(II)alamin + reduced [electron-transfer flavoprotein] + 2 ATP = 2 adenosylcob(III)alamin + 2 triphosphate + oxidized [electron-transfer flavoprotein] + 3 H(+) [RHEA:28671]
  2 cob(II)yrinate a,c diamide + reduced [electron-transfer flavoprotein] + 2 ATP = 2 adenosylcob(III)yrinate a,c-diamide + 2 triphosphate + oxidized [electron-transfer flavoprotein] + 3 H(+) [RHEA:11528]
